Valine, leucine and isoleucine degradation - Sphingobacterium mizutaii
KEGG pathway smiz00280
Organism: Sphingobacterium mizutaii (Prokaryotes > Bacteria > Bacteroidota > Sphingobacterium)
The steps and any description are KEGG's general ones. This genome's genes are matched to them by orthology.
Only part of this genome's gene assignments is listed here.
Class: Metabolism > Amino acid metabolism

Reactions:
  L-Leucine <=> 4-Methyl-2-oxopentanoate. L-Leucine + 2-Oxoglutarate <=> 4-Methyl-2-oxopentanoate + L-Glutamate (R01090, EC 2.6.1.42). Catalysed by branched-chain amino acid aminotransferase: ilvE_1 (4412673_00583), pabC (4412673_02377), ilvE_2 (4412673_03265).
  Enzyme N6-(dihydrolipoyl)lysine => Enzyme N6-(lipoyl)lysine. Enzyme N6-(dihydrolipoyl)lysine + NAD+ <=> Enzyme N6-(lipoyl)lysine + NADH + H+ (R07618, EC 1.8.1.4). Catalysed by dihydrolipoyl dehydrogenase: lpd (4412673_00640), 4412673_00643.
  3-Methylcrotonyl-CoA => 3-Methylglutaconyl-CoA. ATP + 3-Methylcrotonyl-CoA + HCO3- <=> ADP + Orthophosphate + 3-Methylglutaconyl-CoA (R04138, EC 6.4.1.4). Catalysed by 3-methylcrotonyl-CoA carboxylase beta subunit: 4412673_04088.
  (S)-3-Hydroxy-3-methylglutaryl-CoA => Acetoacetate. (S)-3-Hydroxy-3-methylglutaryl-CoA <=> Acetyl-CoA + Acetoacetate (R01360, EC 4.1.3.4). Catalysed by hydroxymethylglutaryl-CoA lyase: yngG (4412673_04090).
  L-Leucine <=> 4-Methyl-2-oxopentanoate. L-Leucine + H2O + NAD+ <=> 4-Methyl-2-oxopentanoate + Ammonia + NADH + H+ (R01088, EC 1.4.1.9). Catalysed by leucine dehydrogenase: ldh (4412673_02913).
  2-Methylbut-2-enoyl-CoA => (2S,3S)-3-Hydroxy-2-methylbutanoyl-CoA. (2S,3S)-3-Hydroxy-2-methylbutanoyl-CoA <=> 2-Methylbut-2-enoyl-CoA + H2O (R04204, EC 4.2.1.17). Catalysed by 3-hydroxyacyl-CoA dehydrogenase / enoyl-CoA hydratase / 3-hydroxybutyryl-CoA epimerase: fadB_1 (4412673_02508).
  (2S,3S)-3-Hydroxy-2-methylbutanoyl-CoA <=> 2-Methylacetoacetyl-CoA. (2S,3S)-3-Hydroxy-2-methylbutanoyl-CoA + NAD+ <=> 2-Methylacetoacetyl-CoA + NADH + H+ (R04203, EC 1.1.1.35). Catalysed by 3-hydroxyacyl-CoA dehydrogenase: fadB_2 (4412673_03592); 3-hydroxyacyl-CoA dehydrogenase / enoyl-CoA hydratase / 3-hydroxybutyryl-CoA epimerase: fadB_1.
  2-Methylacetoacetyl-CoA => Propanoyl-CoA + Acetyl-CoA. Propanoyl-CoA + Acetyl-CoA <=> CoA + 2-Methylacetoacetyl-CoA (R00927, EC 2.3.1.16). Catalysed by acetyl-CoA acyltransferase: fadA (4412673_03466).
  Acetyl-CoA <=> Acetoacetyl-CoA. 2 Acetyl-CoA <=> CoA + Acetoacetyl-CoA (R00238, EC 2.3.1.16, 2.3.1.9). Catalysed by acetyl-CoA C-acetyltransferase: thlA (4412673_03246); acetyl-CoA acyltransferase: fadA.
  2-Methylprop-2-enoyl-CoA => (S)-3-Hydroxyisobutyryl-CoA. 2-Methylprop-2-enoyl-CoA + H2O <=> (S)-3-Hydroxyisobutyryl-CoA (R04224, EC 4.2.1.17). Catalysed by 3-hydroxyacyl-CoA dehydrogenase / enoyl-CoA hydratase / 3-hydroxybutyryl-CoA epimerase: fadB_1.
  (S)-3-Hydroxyisobutyrate <=> (S)-Methylmalonate semialdehyde. (S)-3-Hydroxyisobutyrate + NAD+ <=> (S)-Methylmalonate semialdehyde + NADH + H+ (R05066, EC 1.1.1.31). Catalysed by 3-hydroxyisobutyrate dehydrogenase: Hgd (4412673_01910).
  (S)-Methylmalonate semialdehyde => Methylmalonate. (S)-Methylmalonate semialdehyde + NAD+ + H2O <=> Methylmalonate + NADH + H+ (R03869, EC 1.2.1.3). Catalysed by aldehyde dehydrogenase (NAD+): calB_1 (4412673_00059), calB_2 (4412673_00124).
  3-Methylcrotonyl-CoA <=> 3-Hydroxyisovaleryl-CoA. 3-Hydroxyisovaleryl-CoA <=> 3-Methylcrotonyl-CoA + H2O (R04137, EC 4.2.1.17). Catalysed by 3-hydroxyacyl-CoA dehydrogenase / enoyl-CoA hydratase / 3-hydroxybutyryl-CoA epimerase: fadB_1.
  Acetoacetate <=> Acetoacetyl-CoA. Succinyl-CoA + Acetoacetate <=> Succinate + Acetoacetyl-CoA (R00410, EC 2.8.3.5). Catalysed by 3-oxoacid CoA-transferase subunit A: scoA (4412673_03247); 3-oxoacid CoA-transferase subunit B: scoB (4412673_03245).
  L-Valine <=> 3-Methyl-2-oxobutanoic acid. L-Valine + 2-Oxoglutarate <=> 3-Methyl-2-oxobutanoic acid + L-Glutamate (R01214, EC 2.6.1.42). Catalysed by branched-chain amino acid aminotransferase: ilvE_1, pabC, ilvE_2.
  L-Valine <=> 3-Methyl-2-oxobutanoic acid. L-Valine + H2O + NAD+ <=> 3-Methyl-2-oxobutanoic acid + Ammonia + NADH + H+ (R01434, EC 1.4.1.9). Catalysed by leucine dehydrogenase: ldh.
  L-Isoleucine <=> (S)-3-Methyl-2-oxopentanoic acid. L-Isoleucine + 2-Oxoglutarate <=> (S)-3-Methyl-2-oxopentanoic acid + L-Glutamate (R02199, EC 2.6.1.42). Catalysed by branched-chain amino acid aminotransferase: ilvE_1, pabC, ilvE_2.
